A KEGG organism pathway
Organism: Fusarium graminearum (Eukaryotes > Fungi > Ascomycetes > Sordariomycetes)
Genes are placed on KEGG's reference pathway by orthology. The organism may not use every step.

Reaction sequence 1:
1. Nitrate => Nitrite. Nitrite + NAD+ + H2O <=> Nitrate + NADH + H+ (R00794, EC 1.7.1.1, 1.7.1.2). Catalysed by nitrate reductase (NAD(P)H): FGSG_01947. Alternatively: Nitrite + NADP+ + H2O <=> Nitrate + NADPH + H+ (R00796, EC 1.7.1.2, 1.7.1.3). Catalysed by nitrate reductase (NAD(P)H): FGSG_01947.
2. Nitrite => Ammonia. Ammonia + 3 NAD+ + 2 H2O <=> Nitrite + 3 NADH + 3 H+ (R00787, EC 1.7.1.4). Catalysed by nitrite reductase (NAD(P)H): FGSG_08402. Alternatively: Ammonia + 3 NADP+ + 2 H2O <=> Nitrite + 3 NADPH + 3 H+ (R00789, EC 1.7.1.4). Catalysed by nitrite reductase (NAD(P)H): FGSG_08402.

Further reactions:
- Ammonia => L-Glutamine. ATP + L-Glutamate + Ammonia <=> ADP + Orthophosphate + L-Glutamine (R00253, EC 6.3.1.2). Catalysed by glutamine synthetase: FGSG_10264, FGSG_11697.
- L-Glutamate <=> Ammonia. L-Glutamate + NAD+ + H2O <=> 2-Oxoglutarate + Ammonia + NADH + H+ (R00243, EC 1.4.1.2). Catalysed by glutamate dehydrogenase: FGSG_04117.
- L-Glutamate <=> Ammonia. L-Glutamate + NADP+ + H2O <=> 2-Oxoglutarate + Ammonia + NADPH + H+ (R00248, EC 1.4.1.4). Catalysed by glutamate dehydrogenase (NADP+): FGSG_07174.
- L-Glutamine => L-Glutamate. 2 L-Glutamate + NAD+ <=> L-Glutamine + 2-Oxoglutarate + NADH + H+ (R00093, EC 1.4.1.14). Catalysed by glutamate synthase (NADH): FGSG_01433.
- CO2 => HCO3-. HCO3- + H+ <=> CO2 + H2O (R10092, EC 4.2.1.1). Catalysed by carbonic anhydrase: FGSG_02970, FGSG_04558, FGSG_04754, FGSG_10453; carbonic anhydrase: FGSG_00099.
- HCO3- + Cyanate => Carbamate. Cyanate + H+ + HCO3- <=> CO2 + Carbamate (R03546, EC 4.2.1.104). Catalysed by cyanate lyase: FGSG_07458.
- Nitric oxide => Nitrous oxide. 2 Nitric oxide + NADH + H+ <=> Nitrous oxide + NAD+ + H2O (R02492, EC 1.7.1.14). Catalysed by fungal nitric oxide reductase: FGSG_11585.
- Nitric oxide => Nitrous oxide. 2 Nitric oxide + NADPH + H+ <=> Nitrous oxide + NADP+ + H2O (R09446, EC 1.7.1.14). Catalysed by fungal nitric oxide reductase: FGSG_11585.
- Nitric oxide => Nitrous oxide. Nitric oxide + Azide <=> Nitrous oxide + Nitrogen (R09808, EC 1.7.1.14). Catalysed by fungal nitric oxide reductase: FGSG_11585.
- Nitric oxide => Nitrous oxide. Nitric oxide + Ammonia <=> Nitrous oxide + H2O (R09809, EC 1.7.1.14). Catalysed by fungal nitric oxide reductase: FGSG_11585.
- 2-Nitropropane => Nitrite. Ethylnitronate + Oxygen + Reduced FMN <=> Acetaldehyde + Nitrite + FMN + H2O (R00025, EC 1.13.12.16). Catalysed by nitronate monooxygenase: FGSG_10065, FGSG_12180.
- Formamide => Ammonia + Formate. Formamide + H2O <=> Formate + Ammonia (R00524, EC 3.5.1.49). Catalysed by formamidase: FGSG_09042.
- Nitrile => Ammonia. Nitrile + 2 H2O <=> Carboxylate + Ammonia (R00540, EC 3.5.5.1). Catalysed by nitrilase: FGSG_00051, FGSG_01698, FGSG_06480, FGSG_11357.
- Nitroalkane => Nitrite. Nitroalkane + H2O + Oxygen <=> Aldehyde + Nitrite + Hydrogen peroxide (R10388, EC 1.7.3.1). Catalysed by nitroalkane oxidase: FGSG_02379.
- Nitroalkane => Nitrite. Nitroalkane + H2O + Oxygen <=> Ketone + Nitrite + Hydrogen peroxide (R10389, EC 1.7.3.1). Catalysed by nitroalkane oxidase: FGSG_02379.

Other genes on the map:
- FGSG_00416: hypothetical protein [K02575]

The pathway described above: Nitrogen metabolism - Fusarium graminearum
KEGG pathway fgr00910
Class: Metabolism > Energy metabolism

Modules complete in this genome:
- Assimilatory nitrate reduction, nitrate => ammonia (M00531)
